L-arginine biosynthesis in Arenibacter palladensis

Class: Amino-acid biosynthesis. Proteins placed by automatic annotation (unreviewed entries).

Sub-pathway: N(2)-acetyl-L-ornithine from L-glutamate
Step 2 of 4: acetylglutamate kinase (EC 2.7.2.8). Genes: argB (SAMN03080594_101991, A0A1M4VIJ8)
  N-acetyl-L-glutamate + ATP = N-acetyl-L-glutamyl 5-phosphate + ADP [RHEA:14629]
Step 3 of 4: N-acetyl-gamma-glutamyl-phosphate reductase (EC 1.2.1.38). Genes: argC (SAMN03080594_101984, A0A1M4VIE4)
  N-acetyl-L-glutamate 5-semialdehyde + phosphate + NADP(+) = N-acetyl-L-glutamyl 5-phosphate + NADPH + H(+) [RHEA:21588]

Sub-pathway: carbamoyl phosphate from bicarbonate
Step 1 of 1: carbamoyl-phosphate synthase (glutamine-hydrolyzing) (EC 6.3.5.5). Genes: carA (SAMN03080594_1123, A0A1M5GS84)
  hydrogencarbonate + L-glutamine + 2 ATP + H2O = carbamoyl phosphate + L-glutamate + 2 ADP + phosphate + 2 H(+) [RHEA:18633]
  L-glutamine + H2O = L-glutamate + NH4(+) [RHEA:15889]

Sub-pathway: L-arginine from L-ornithine and carbamoyl phosphate
Step 3 of 3: argininosuccinate lyase (EC 4.3.2.1). Genes: argH (SAMN03080594_101993, A0A1M4VIV1)
  2-(N(omega)-L-arginino)succinate = fumarate + L-arginine [RHEA:24020]

Not placed at a step:
Member: N-succinylornithine carbamoyltransferase (EC 2.1.3.11). Genes: argF' (SAMN03080594_101989, A0A1M4VID2)
  N(2)-succinyl-L-ornithine + carbamoyl phosphate = N(2)-succinyl-L-citrulline + phosphate + H(+) [RHEA:25884]
Other members. Genes: SAMN03080594_101983 (A0A1M4VI41)
